# Alcoholic liver disease - Prionailurus viverrinus (fishing cat)
KEGG pathway pviv04936
Organism: Prionailurus viverrinus (fishing cat) (Eukaryotes > Animals > Mammals > Carnivora)
Projected from a reference pathway through KEGG orthologs, so not all of it need apply to this organism.
Class: Human Diseases > Endocrine and metabolic disease

[Interactions and regulation (reference wiring, genes placed by orthology)]
* C2 activates 125156563 [C3]/125156577 [C3]/125159006 [C3].
* 125156563 [C3]/125156577 [C3]/125159006 [C3] activates C3AR1.
* C3AR1 indirectly activates NFKB1/RELA.
* NFKB1/RELA has lost its interaction with NFKBIA.
* NFKB1/RELA induces expression of TNF, IL1B, IL6, IL12A/IL12B and CXCL8.
* 125166099 [C4] activates 125156563 [C3]/125156577 [C3]/125159006 [C3].
* 125150343 [C5] activates C5AR1.
* C5AR1 indirectly activates NFKB1/RELA.
* CD14 activates TLR4.
* TLR4 activates the complex of MYD88 + TIRAP.
* Ethanol activates C1QA/C1QB/C1QC.
* Ethanol indirectly activates IL17A.
* IL17A activates the complex of IL17RA + IL17RC.
* The complex of IL17RA + IL17RC indirectly activates NFKBIA.
* The complex of LY96 + TLR4 activates TICAM1.
* TICAM1 activates the complex of TRAF3 + TRAF6.
* MYD88 activates the complex of IRAK1 + IRAK4.
* The complex of IRAK1 + IRAK4 activates TRAF6.
* TRAF6 activates the complex of MAP3K7 + TAB1 + TAB2.
* The complex of MAP3K7 + TAB1 + TAB2 activates CHUK/IKBKB/IKBKG by phosphorylation.
* CHUK/IKBKB/IKBKG phosphorylates NFKBIA.
* TRAF3 activates the complex of TBK1 + IKBKE.
* The complex of TBK1 + IKBKE activates IRF3 by phosphorylation.
* IRF3 induces expression of 125150359 [IFNA] group (125150359 [IFNA], 125150391 [IFNA], 125150421 [IFNA], 125150431 [IFNA], 125150435 [IFNA], 125150749 [IFNA], 125150820 [IFNA]) and 125150775 [IFNB].
* NFKB1/RELA induces expression of 125163274 [CXCL1_2_3]/125164606 [CXCL1_2_3]/125164607 [CXCL1_2_3].
* FASLG activates FAS.
* FAS activates FADD.
* FADD activates CASP8.
* CASP8 activates CASP3.
* TNF activates TNFRSF1A.
* TNFRSF1A activates the complex of FADD + TRADD and the complex of RIPK1 + TRADD.
* TNFRSF1A indirectly activates SREBF1.
* The complex of FADD + TRADD activates CASP8.
* The complex of RIPK1 + TRADD activates the complex of MAP3K7 + TAB3 + TAB2.
* The complex of MAP3K7 + TAB3 + TAB2 activates CHUK/IKBKB/IKBKG by phosphorylation.
* SREBF1 indirectly activates SREBF1.
* SREBF1 induces expression of FASN, ACACA, SCD/SCD5 and LPIN2/LPIN1/LPIN3.
* TRA2A/TRA2B activates LPIN2/LPIN1/LPIN3.
* LPIN2/LPIN1/LPIN3 activates the complex of PPARA + PPARGC1A.
* LPIN2/LPIN1/LPIN3 inhibits SREBF1.
* The complex of PPARA + PPARGC1A induces expression of CPT1A, ACADVL, ACADM, ACOX1/ACOX3 and FABP1.
* ADIPOQ activates ADIPOR1/ADIPOR2.
* ADIPOR1/ADIPOR2 indirectly activates Calcium cation.
* Calcium cation activates CAMKK2.
* CAMKK2 activates PRKAA1 group (PRKAA1, PRKAA2, PRKAB1, PRKAB2, PRKAG2, PRKAG1, PRKAG3) by phosphorylation.
* PRKAA1 group activates PPARGC1A and MLYCD by phosphorylation.
* PRKAA1 group inhibits ACACB and ACACA by phosphorylation.
* PRKAA1 group activates NAD+.
* PRKAA1 group indirectly inhibits SREBF1.
* NAD+ activates SIRT1.
* Ethanol indirectly inhibits ADIPOR1/ADIPOR2 and PRKAA1 group.
* Ethanol activates NOX4.
* NOX4 activates Reactive oxygen species.
* Reactive oxygen species inhibits AKT2/AKT3/AKT1.
* Reactive oxygen species activates MAP3K5, MAP2K3/MAP2K6 and MAP3K14.
* MAP3K5 activates MAP2K4/MAP2K7.
* MAP2K4/MAP2K7 activates MAPK8/MAPK10/MAPK9 by phosphorylation.
* AKT2/AKT3/AKT1 activates CTNNB1 by phosphorylation.
* AKT2/AKT3/AKT1 inhibits GSK3B by phosphorylation.
* GSK3B inhibits CTNNB1 by phosphorylation.
* CTNNB1 activates TCF7 group (TCF7, TCF7L1, TCF7L2, LEF1).
* TCF7 group induces expression of CCND1.
* MAP2K3/MAP2K6 activates MAPK14 group (MAPK14, MAPK13, MAPK12, MAPK11).
* MAP3K14 activates CHUK/IKBKB/IKBKG.
* NFKBIA has lost its interaction with RELA/NFKB1.
* Acetaldehyde indirectly inhibits PRKAA1 group.
* Malonyl-CoA inhibits CPT1A/CPT1B/CPT1C.
* Reactive oxygen species indirectly inhibits PRKAA1 group.

[Genes]
* ADH5 (125163676): alcohol dehydrogenase class-3 [K00121; EC 1.1.1.284, 1.1.1.1]
* ALDH2 (125148910): aldehyde dehydrogenase, mitochondrial isoform X1 [K00128; EC 1.2.1.3]
* ALDH3A2 (125151430): aldehyde dehydrogenase family 3 member A2 isoform X1 [K00128; EC 1.2.1.3]
* ALDH16A1 (125152991): aldehyde dehydrogenase family 16 member A1 isoform X1 [K00128; EC 1.2.1.3]
* ALDH9A1 (125155854): 4-trimethylaminobutyraldehyde dehydrogenase [K00149; EC 1.2.1.47, 1.2.1.3]
* ACOX1 (125151474): peroxisomal acyl-coenzyme A oxidase 1 isoform X1 [K00232; EC 1.3.3.6]
* ACOX3 (125159194): peroxisomal acyl-coenzyme A oxidase 3 isoform X1 [K00232; EC 1.3.3.6]
* ACADM (125172079): acyl-CoA dehydrogenase [K00249; EC 1.3.8.7]
* SCD (125148201): stearoyl-CoA desaturase (Delta-9 desaturase) [K00507; EC 1.14.19.1]
* SCD5 (125163244): stearoyl-CoA desaturase (Delta-9 desaturase) [K00507; EC 1.14.19.1]
* FASN (125151628): fatty acid synthase [K00665; EC 2.3.1.85]
* C2 (125166103): complement component 2 [K01332; EC 3.4.21.43]
* MLYCD (125152882): malonyl-CoA decarboxylase, mitochondrial [K01578; EC 4.1.1.9]
* ACACB (125149329): acetyl-CoA carboxylase 2 isoform X1 [K01946; EC 6.4.1.2, 6.3.4.14, 2.1.3.15]
* CTNNB1 (125174795): catenin beta-1 [K02105]
* CASP3 (125163566): caspase-3 isoform X1 [K02187; EC 3.4.22.56]
* FADD (125146980): FAS-associated death domain protein [K02373]
* NFKB1 (125163593): nuclear factor NF-kappa-B p105 subunit isoform X1 [K02580]
* TCF7 (125154231): transcription factor 7 isoform X1 [K02620]
* RIPK1 (125166031): receptor-interacting serine/threonine-protein kinase 1 [K02861; EC 2.7.11.1]
* GSK3B (125174815): glycogen synthase kinase-3 beta isoform X1 [K03083; EC 2.7.11.26]
* TNF (125165327): tumor necrosis factor [K03156]
* TNFRSF1A (125170769): tumor necrosis factor receptor superfamily member 1A [K03158]
* TRADD (125152758): tumor necrosis factor receptor type 1-associated DEATH domain protein isoform X1 [K03171]
* TRAF3 (125167483): TNF receptor-associated factor 3 isoform X1 [K03174]
* TRAF6 (125177111): TNF receptor-associated factor 6 [K03175; EC 2.3.2.27]
* C1QA (125174046): complement C1q subcomponent subunit A [K03986]
* C1QB (125173889): complement C1q subcomponent subunit B [K03987]
* C1QC (125173832): complement C1q subcomponent subunit C [K03988]
* 125166099: complement C4-A-like [K03989]
* 125156563: complement C3-like isoform X1 [K03990]
* 125156577: complement C3-like [K03990]
* 125159006: complement C3-like [K03990]
* 125150343: complement component 5 [K03994]
* C3AR1 (125171254): C3a anaphylatoxin chemotactic receptor [K04009]
* C5AR1 (125153747): C5a anaphylatoxin chemotactic receptor 1 [K04010]
* FASLG (125154937): tumor necrosis factor ligand superfamily member 6 [K04389]
* FAS (125148091): tumor necrosis factor receptor superfamily member 6 isoform X1 [K04390]
* CD14 (125166669): monocyte differentiation antigen CD14 [K04391]
* CASP8 (125172184): caspase-8 [K04398; EC 3.4.22.61]
* TAB1 (125169755): TGF-beta-activated kinase 1 and MAP3K7-binding protein 1 isoform X1 [K04403]
* TAB2 (125165360): TGF-beta-activated kinase 1 and MAP3K7-binding protein 2 [K04404]
* MAP3K5 (125165204): mitogen-activated protein kinase kinase kinase 5 isoform X1 [K04426; EC 2.7.11.25]
* MAP3K7 (125165644): mitogen-activated protein kinase kinase kinase 7 isoform X1 [K04427; EC 2.7.11.25]
* MAP2K4 (125151583): dual specificity mitogen-activated protein kinase kinase 4 isoform X1 [K04430; EC 2.7.12.2]
* MAP2K7 (125160526): dual specificity mitogen-activated protein kinase kinase 7 isoform X1 [K04431; EC 2.7.12.2]
* MAP2K3 (125151879): dual specificity mitogen-activated protein kinase kinase 3 isoform X1 [K04432; EC 2.7.12.2]
* MAP2K6 (125151813): dual specificity mitogen-activated protein kinase kinase 6 isoform X1 [K04433; EC 2.7.12.2]
* MAPK8 (125148372): mitogen-activated protein kinase 8 isoform X1 [K04440; EC 2.7.11.24]
* MAPK10 (125164491): mitogen-activated protein kinase 10 isoform X1 [K04440; EC 2.7.11.24]
* MAPK9 (125167460): mitogen-activated protein kinase 9 isoform X1 [K04440; EC 2.7.11.24]
* MAPK14 (125165418): mitogen-activated protein kinase 14 isoform X1 [K04441; EC 2.7.11.24]
* MAPK13 (125166301): mitogen-activated protein kinase 13 isoform X1 [K04441; EC 2.7.11.24]
* MAPK12 (125170093): mitogen-activated protein kinase 12 [K04441; EC 2.7.11.24]
* MAPK11 (125170095): mitogen-activated protein kinase 11 [K04441; EC 2.7.11.24]
* AKT2 (125152911): RAC-beta serine/threonine-protein kinase isoform X1 [K04456; EC 2.7.11.1]
* AKT3 (125155304): RAC-gamma serine/threonine-protein kinase isoform X1 [K04456; EC 2.7.11.1]
* AKT1 (125167750): RAC-alpha serine/threonine-protein kinase [K04456; EC 2.7.11.1]
* MAP3K14 (125158420): mitogen-activated protein kinase kinase kinase 14 [K04466; EC 2.7.11.25]
* CHUK (125147812): inhibitor of nuclear factor kappa-B kinase subunit alpha isoform X1 [K04467; EC 2.7.11.10]
* TCF7L1 (125162247): transcription factor 7-like 1 isoform X1 [K04490]
* TCF7L2 (125147670): transcription factor 7-like 2 isoform X1 [K04491]
* LEF1 (125163472): lymphoid enhancer-binding factor 1 isoform X1 [K04492]
* CCND1 (125176918): G1/S-specific cyclin-D1 [K04503]
* IL1B (125162335): interleukin-1 beta [K04519]
* MYD88 (125174804): myeloid differentiation primary response protein MyD88 [K04729]
* IRAK1 (125159423): interleukin-1 receptor-associated kinase 1 isoform X1 [K04730; EC 2.7.11.1]
* IRAK4 (125170096): interleukin-1 receptor-associated kinase 4 isoform X1 [K04733; EC 2.7.11.1]
* NFKBIA (125168989): NF-kappa-B inhibitor alpha [K04734]
* RELA (125176511): transcription factor p65 [K04735]
* IL17RA (125170025): interleukin 17 receptor A [K05164]
* IL17RC (125154608): interleukin 17 receptor C [K05166]
* 125161568: lipopolysaccharide-binding protein-like [K05399]
* 125162318: lipopolysaccharide-binding protein-like [K05399]
* LY96 (125156589): lymphocyte antigen 96 [K05400]
* TIRAP (125176211): toll/interleukin-1 receptor domain-containing adapter protein isoform X1 [K05403]
* IL6 (125152182): interleukin-6 isoform X1 [K05405]
* IL12A (125175189): interleukin-12 subunit alpha [K05406]
* TBK1 (125169650): serine/threonine-protein kinase TBK1 isoform X1 [K05410; EC 2.7.11.10]
* IRF3 (125153270): interferon regulatory factor 3 isoform X1 [K05411]
* 125150359: interferon alpha [K05414]
* 125150391: interferon alpha [K05414]
* 125150421: interferon alpha [K05414]
* 125150431: interferon alpha [K05414]
* 125150435: interferon alpha [K05414]
* 125150749: interferon alpha [K05414]
* 125150820: interferon alpha [K05414]
* 125150775: interferon beta [K05415]
* IL12B (125148412): interleukin-12 subunit beta [K05425]
* IL17A (125166445): interleukin 17A [K05489]
* 125163274: C-X-C motif chemokine 1/2/3 [K05505]
* 125164606: C-X-C motif chemokine 1/2/3 [K05505]
* 125164607: C-X-C motif chemokine 1/2/3 [K05505]
* TICAM1 (125161093): TIR domain-containing adapter molecule 1 [K05842]
* SREBF1 (125152075): sterol regulatory element-binding protein 1 isoform X1 [K07197]
* PRKAA1 (125146632): 5'-AMP-activated protein kinase catalytic subunit alpha-1 isoform X1 [K07198; EC 2.7.11.31]
* PRKAA2 (125172525): 5'-AMP-activated protein kinase catalytic subunit alpha-2 isoform X1 [K07198; EC 2.7.11.31]
* PRKAB1 (125148621): 5'-AMP-activated protein kinase, regulatory beta subunit [K07199]
* PRKAB2 (125171825): 5'-AMP-activated protein kinase, regulatory beta subunit [K07199]
* PRKAG2 (125160390): 5'-AMP-activated protein kinase, regulatory gamma subunit [K07200]
* PRKAG1 (125169645): 5'-AMP-activated protein kinase, regulatory gamma subunit [K07200]
* PRKAG3 (125172876): 5'-AMP-activated protein kinase, regulatory gamma subunit [K07200]
* FOXO1 (125170819): forkhead box protein O1 [K07201]
* PPARGC1A (125163253): alpha peroxisome proliferator-activated receptor gamma coactivator 1-alpha [K07202]
* IKBKB (125163712): inhibitor of nuclear factor kappa-B kinase subunit beta isoform X1 [K07209; EC 2.7.11.10]
* IKBKG (125159286): NF-kappa-B essential modulator isoform X1 [K07210]
* IKBKE (125155367): inhibitor of nuclear factor kappa-B kinase subunit epsilon isoform X1 [K07211; EC 2.7.11.10]
* PPARA (125170324): peroxisome proliferator-activated receptor alpha isoform X1 [K07294]
* ADIPOQ (125175363): adiponectin [K07296]
* ADIPOR1 (125155524): adiponectin receptor [K07297]
* ADIPOR2 (125170249): adiponectin receptor [K07297]
* CAMKK2 (125148894): calcium/calmodulin-dependent protein kinase kinase 2 isoform X1 [K07359; EC 2.7.11.17]
* 125147891: cytochrome P450 2E1-like isoform X1 [K07415; EC 1.14.14.-]
* 125147989: cytochrome P450 2E1 [K07415; EC 1.14.14.-]
* FABP1 (125162443): fatty acid-binding protein 1, liver [K08750]
* CPT1A (125176177): carnitine O-palmitoyltransferase 1, liver isoform [K08765; EC 2.3.1.21]
* FOXO3 (125165393): forkhead box protein O3 [K09408]
* ACADVL (125151822): very long chain acyl-CoA dehydrogenase [K09479; EC 1.3.8.9]
* CXCL8 (125163304): interleukin-8 [K10030]
* TLR4 (125150458): toll-like receptor 4 isoform X1 [K10160]
* ACACA (125151229): acetyl-CoA carboxylase 1 isoform X1 [K11262; EC 6.4.1.2, 6.3.4.14, 2.1.3.15]
* SIRT1 (125147963): NAD-dependent protein deacetylase sirtuin-1 isoform X1 [K11411; EC 2.3.1.286]
* TAB3 (125157167): TGF-beta-activated kinase 1 and MAP3K7-binding protein 3 isoform X1 [K12793]
* TRA2A (125157909): transformer-2 protein homolog alpha [K12897]
* TRA2B (125174919): transformer-2 protein homolog beta isoform X1 [K12897]
* 125163675: alcohol dehydrogenase 1/7 [K13951; EC 1.1.1.1]
* 125163679: alcohol dehydrogenase 4 [K13980; EC 1.1.1.1]
* ALDH7A1 (125171631): alpha-aminoadipic semialdehyde dehydrogenase [K14085; EC 1.2.1.31, 1.2.1.8, 1.2.1.3]
* LPIN2 (125149063): phosphatidate phosphatase LPIN2 isoform X1 [K15728; EC 3.1.3.4]
* LPIN1 (125162221): phosphatidate phosphatase LPIN1 isoform X1 [K15728; EC 3.1.3.4]
* LPIN3 (125162586): phosphatidate phosphatase LPIN3 isoform X1 [K15728; EC 3.1.3.4]
* CPT1B (125170236): carnitine O-palmitoyltransferase 1, muscle isoform [K19523; EC 2.3.1.21]
* CPT1C (125153293): carnitine O-palmitoyltransferase 1, brain isoform [K19524; EC 2.3.1.21]
* NOX4 (125146997): NADPH oxidase 4 [K21423; EC 1.6.3.-]
